Lipid metabolism > lipid degradation > fatty acid degradation > alpha-oxidation > alpha dioxygenase
Glycine max, MapMan bin assignment (PLAZA 5.0)

Identifier: 5.7.3.4.1
Parent bin: Lipid metabolism > lipid degradation > fatty acid degradation > alpha-oxidation

Genes assigned to this bin (3):
- LOC100794600 (alpha-dioxygenase 1)
- LOC100797235 (alpha-dioxygenase 1)
- LOC100817200 (alpha-dioxygenase 1)
